RNA processing > RNA 5'-end capping > mRNA capping enzyme
Daucus carota, MapMan bin assignment (PLAZA 5.0)

Identifier: 16.1.1
Parent bin: RNA processing > RNA 5'-end capping

Genes assigned to this bin (3):
- DCAR_002743
- DCAR_024039
- DCAR_028830
